One subsystem of AGORA2 Corynebacterium tuberculostearicum SK141, a genome-scale metabolic model of Corynebacterium tuberculostearicum SK141, version 2.01: 18 reactions and 6 genes.

reaction | equation | compartment | EC | gene rule | PMID
Hydrolysis of L-alanyl-L-aspartate | L-alanyl-L-aspartate + Water <=> L-alanine + L-aspartate | cytosol | 3.4.11.23 | (g.2253.peg.823 or g.2253.peg.981) or g.2253.peg.64 or g.2253.peg.960 or (g.2253.peg.1971 or g.2253.peg.1191) | -
Hydrolysis of L-alanyl-L-glutamine | L-alanyl-L-glutamine + Water <=> L-alanine + L-glutamine | cytosol | 3.4.11.23 | (g.2253.peg.981 or g.2253.peg.823) or g.2253.peg.64 or g.2253.peg.960 or (g.2253.peg.1971 or g.2253.peg.1191) | -
Hydrolysis of L-alanyl-L-glutamate | L-alanyl-L-glutamate + Water <=> L-alanine + L-glutamate | cytosol | 3.4.11.23 | (g.2253.peg.981 or g.2253.peg.823) or g.2253.peg.64 or g.2253.peg.960 or (g.2253.peg.1971 or g.2253.peg.1191) | -
Hydrolysis of L-alanylglycine | L-alanylglycine + Water <=> L-alanine + Glycine | cytosol | 3.4.11.23 | (g.2253.peg.981 or g.2253.peg.823) or g.2253.peg.64 or g.2253.peg.960 or (g.2253.peg.1191 or g.2253.peg.1971) | -
Hydrolysis of L-alanyl-L-histidine | L-alanyl-L-histidine + Water <=> L-alanine + L-histidine | cytosol | 3.4.11.23 | (g.2253.peg.981 or g.2253.peg.823) or g.2253.peg.64 or g.2253.peg.960 or (g.2253.peg.1971 or g.2253.peg.1191) | -
Hydrolysis of L-alanyl-L-leucine | L-alanyl-L-leucine + Water <=> L-alanine + L-leucine | cytosol | 3.4.11.23 | (g.2253.peg.981 or g.2253.peg.823) or g.2253.peg.64 or g.2253.peg.960 or (g.2253.peg.1191 or g.2253.peg.1971) | -
Hydrolysis of L-alanyl-L-threonine | L-alanyl-L-threonine + Water <=> L-alanine + L-threonine | cytosol | 3.4.11.23 | (g.2253.peg.981 or g.2253.peg.823) or g.2253.peg.64 or g.2253.peg.960 or (g.2253.peg.1971 or g.2253.peg.1191) | -
Hydrolysis of L-methionyl-L-alanine | Water + L-methionyl-L-alanine <=> L-alanine + L-methionine | cytosol | 3.4.11.23 | (g.2253.peg.981 or g.2253.peg.823) or g.2253.peg.64 or g.2253.peg.960 or (g.2253.peg.1971 or g.2253.peg.1191) | -
Hydrolysis of Glycyl-L-methionine | Glycyl-L-methionine + Water <=> Glycine + L-methionine | cytosol | 3.4.11.23 | (g.2253.peg.823 or g.2253.peg.981) or g.2253.peg.64 or g.2253.peg.960 or (g.2253.peg.1191 or g.2253.peg.1971) | -
Hydrolysis of Glycyl-L-asparagine | Glycyl-L-asparagine + Water <=> L-asparagine + Glycine | cytosol | 3.4.11.23 | (g.2253.peg.823 or g.2253.peg.981) or g.2253.peg.64 or g.2253.peg.960 or (g.2253.peg.1191 or g.2253.peg.1971) | -
Hydrolysis of Glycyl-L-aspartate | Glycyl-L-aspartate + Water <=> L-aspartate + Glycine | cytosol | 3.4.11.23 | (g.2253.peg.823 or g.2253.peg.981) or g.2253.peg.64 or g.2253.peg.960 or (g.2253.peg.1191 or g.2253.peg.1971) | -
Hydrolysis of Glycyl-L-glutamine | Glycyl-L-glutamine + Water <=> L-glutamine + Glycine | cytosol | 3.4.11.23 | (g.2253.peg.981 or g.2253.peg.823) or g.2253.peg.64 or g.2253.peg.960 or (g.2253.peg.1971 or g.2253.peg.1191) | -
Hydrolysis of Glycyl-L-glutamate | Glycyl-L-glutamate + Water <=> L-glutamate + Glycine | cytosol | 3.4.11.23 | (g.2253.peg.823 or g.2253.peg.981) or g.2253.peg.64 or g.2253.peg.960 or (g.2253.peg.1191 or g.2253.peg.1971) | -
Hydrolysis of Glycylleucine | Glycylleucine + Water <=> Glycine + L-leucine | cytosol | 3.4.11.2 | (g.2253.peg.981 or g.2253.peg.823) or g.2253.peg.64 or g.2253.peg.960 or (g.2253.peg.1191 or g.2253.peg.1971) | -
Hydrolysis of Glycylphenylalanine | Glycylphenylalanine + Water <=> Glycine + L-phenylalanine | cytosol | 3.4.11.2 | (g.2253.peg.981 or g.2253.peg.823) or g.2253.peg.64 or g.2253.peg.960 or (g.2253.peg.1191 or g.2253.peg.1971) | -
Hydrolysis of Prolylglycine | Glycylproline + Water <=> Glycine + L-proline | cytosol | 3.4.13.18 | (g.2253.peg.981 or g.2253.peg.823) or g.2253.peg.64 or g.2253.peg.960 or (g.2253.peg.1971 or g.2253.peg.1191) | -
Hydrolysis of Glycyl-L-tyrosine | Glycyl-L-tyrosine + Water <=> Glycine + L-tyrosine | cytosol | 3.4.11.23 | (g.2253.peg.981 or g.2253.peg.823) or g.2253.peg.64 or g.2253.peg.960 or (g.2253.peg.1971 or g.2253.peg.1191) | -
Gly-Cys aminopeptidase | Gly-Cys + Water => L-cysteine + Glycine | cytosol | - | (g.2253.peg.981 or g.2253.peg.823) or g.2253.peg.64 or g.2253.peg.960 or (g.2253.peg.1971 or g.2253.peg.1191) | -

Genes: g.2253.peg.823, g.2253.peg.981, g.2253.peg.64, g.2253.peg.960, g.2253.peg.1971, g.2253.peg.1191

Subsystem: Peptide metabolism